Pathway: Glutathione metabolism - Propionibacterium australiense
KEGG pathway paus00480
Organism: Propionibacterium australiense (Prokaryotes > Bacteria > Actinomycetota > Propionibacterium)
Genes are placed on KEGG's reference pathway by orthology. The organism may not use every step.
Class: Metabolism > Metabolism of other amino acids

Reactions:
* Cys-Gly => Glycine + L-Cysteine. Cys-Gly + H2O <=> L-Cysteine + Glycine (R00899, EC 3.4.11.2). Catalysed by aminopeptidase N: pepN (NCTC13651_01574).
* R-S-Cysteinylglycine => S-Substituted L-cysteine + Glycine. R-S-Cysteinylglycine + H2O <=> S-Substituted L-cysteine + Glycine (R04951, EC 3.4.11.2). Catalysed by aminopeptidase N: pepN.
* NADP+ => NADPH. 6-Phospho-D-gluconate + NADP+ <=> D-Ribulose 5-phosphate + CO2 + NADPH + H+ (R01528, EC 1.1.1.44). Catalysed by 6-phosphogluconate dehydrogenase: yqjI_1 (NCTC13651_01578).
* NADP+ => NADPH. beta-D-Glucose 6-phosphate + NADP+ <=> D-Glucono-1,5-lactone 6-phosphate + NADPH + H+ (R02736, EC 1.1.1.363, 1.1.1.49). Catalysed by glucose-6-phosphate 1-dehydrogenase: zwf (NCTC13651_01812).
